Tetrahydrofolate interconversion in Polynucleobacter arcticus

Class: One-carbon metabolism. Proteins placed by automatic annotation (unreviewed entries).

Member: glycine hydroxymethyltransferase (EC 2.1.2.1). Genes: glyA (DN92_01425, A0A6M9PPQ0)
  (6R)-5,10-methylene-5,6,7,8-tetrahydrofolate + glycine + H2O = (6S)-5,6,7,8-tetrahydrofolate + L-serine [RHEA:15481]
Member: methylenetetrahydrofolate reductase (NADH) (EC 1.5.1.54); methylenetetrahydrofolate reductase [NAD(P)H] (EC 1.5.1.20). Genes: metF (DN92_10210, A0A6M9PF48)
  (6S)-5-methyl-5,6,7,8-tetrahydrofolate + NAD(+) = (6R)-5,10-methylene-5,6,7,8-tetrahydrofolate + NADH + H(+) [RHEA:19821]
Member: methylenetetrahydrofolate dehydrogenase (NADP(+)) (EC 1.5.1.5); methenyltetrahydrofolate cyclohydrolase (EC 3.5.4.9). Genes: folD (DN92_05125, A0A6M9PKM5)
  (6R)-5,10-methylene-5,6,7,8-tetrahydrofolate + NADP(+) = (6R)-5,10-methenyltetrahydrofolate + NADPH [RHEA:22812]
  (6R)-5,10-methenyltetrahydrofolate + H2O = (6R)-10-formyltetrahydrofolate + H(+) [RHEA:23700]
